Metabolic network rhea_BACTN of Bacteroides thetaiotaomicron (strain ATCC 29148 / DSM 2079 / JCM 5827 / CCUG 10774 / NCTC 10582 / VPI-5482 / E50): one group of reactions.

- inositol-3-phosphate synthase: D-glucose 6-phosphate <=> 1D-myo-inositol 3-phosphate [generic compartment 1]. Genes: BT_1526

Group: Isomerases: intramolecular lyases (EC 5.5)
